Growth hormone synthesis, secretion and action - Macaca mulatta (rhesus monkey)
KEGG pathway mcc04935
Organism: Macaca mulatta (rhesus monkey) (Eukaryotes > Animals > Mammals > Primates)
Projected from a reference pathway through KEGG orthologs, so not all of it need apply to this organism.
Class: Organismal Systems > Endocrine system

Growth hormone (GH) is a peptide hormone secreted from the anterior pituitary and plays a critical role in cell growth, development, and metabolism throughout the body. GH secretion occurs episodically and is primarily under the control of two hypothalamic neuroendocrine hormones: GH-releasing hormone (GHRH), which stimulates GH secretion, and somatostatin, which inhibits GH secretion. GHRH interacts with a G protein-coupled receptor (GHRHR) in somatotroph cells to activate the cAMP signaling pathway, which leads to increased GH mRNA transcription and release. Once released into the circulation, GH binds to cell-surface GHR in target tissues such as liver, muscle, bone, and adipose tissue. Binding leads to activation of JAK2 that in turn triggers an array of signaling cascade including Raf-MEK-ERK, PI3K-Akt, and STAT5. ERK, Akt, and STAT5 all promote growth via the synthesis and secretion of IGF-1.

Interactions and regulation (reference wiring, genes placed by orthology)
  Key: -> activation, -| inhibition, => induced expression, =| repressed expression, --- binding, -+- dissociation, ..> indirect effect, -/- lost interaction, ... state change.
  GHRH -> GHRHR
  GHRHR -> 100424899 [GNAS]/694289 [GNAS]
  100424899 [GNAS]/694289 [GNAS] -> ADCY1 group (ADCY1, ADCY2, ADCY3, ADCY4, ADCY5, ADCY6, ADCY7, ADCY8, ADCY9, ADCY10, 719662 [ADCY10])
  ADCY1 group -> 3',5'-Cyclic AMP
  3',5'-Cyclic AMP -> PRKACG/PRKACB/PRKACA
  PRKACG/PRKACB/PRKACA -> CREB1 group (CREB1, ATF2, ATF4, CREB3, CREB3L1, CREB3L2, CREB3L4, CREB3L3, CREB5, ATF6B) (phosphorylation)
  PRKACG/PRKACB/PRKACA -> CACNA1S group (CACNA1S, CACNA1C, CACNA1D, CACNA1F) (indirect effect)
  CREB1 group => POU1F1; FOS
  FOS => GHV group (GHV, CSH2, CSH4, CSH3, GH1, 114669732 [GH], 114669819 [GH], 114673168 [GH], 114673169 [GH], 718474 [GH], 735307 [GH])
  POU1F1 => GHV group
  SST -> SSTR1 group (SSTR1, SSTR2, SSTR3, SSTR5)
  SSTR1 group -> GNAI3/GNAI2/GNAI1
  GNAI3/GNAI2/GNAI1 -| ADCY1 group
  GHRL -> GHSR
  GHSR -> GNAQ/GNA11
  GNAQ/GNA11 -> PLCB2 group (PLCB2, PLCB3, PLCB1, PLCB4)
  PLCB2 group -> Diacylglycerol; D-myo-Inositol 1,4,5-trisphosphate
  Diacylglycerol -> PRKCA/PRKCB/PRKCG
  D-myo-Inositol 1,4,5-trisphosphate -> ITPR1/ITPR2/ITPR3
  Calcium cation -> PRKCA/PRKCB/PRKCG
  PRKCA/PRKCB/PRKCG -> CACNA1S group
  GHV group -> GHR
  GHR -> JAK2
  JAK2 -> PLCG1/PLCG2; SHC1 group (SHC1, SHC2, SHC3, SHC4); STAT1 group (STAT1, STAT3, STAT5A, STAT5B); IRS1/IRS2/IRS4; PTK2
  PLCG1/PLCG2 -> Diacylglycerol; D-myo-Inositol 1,4,5-trisphosphate
  SHC1 group -> GRB2
  GRB2 -> SOS2/SOS1
  SOS2/SOS1 -> HRAS/KRAS/NRAS
  HRAS/KRAS/NRAS -> RAF1
  RAF1 -> MAP2K1/MAP2K2 (phosphorylation)
  MAP2K1/MAP2K2 -> MAPK1/MAPK3 (phosphorylation)
  MAPK1/MAPK3 => IGF1; JUNB; SOCS1/SOCS2/SOCS3; IGFALS; FOS; IGFBP3
  IRS1/IRS2/IRS4 -> PIK3R1 group (PIK3R1, PIK3R3, PIK3R2, PIK3CA, PIK3CD, PIK3CB)
  PIK3R1 group -> AKT1/AKT2/AKT3
  AKT1/AKT2/AKT3 -| GSK3B
  AKT1/AKT2/AKT3 -> MTOR (indirect effect)
  MTOR => IGF1; JUNB; SOCS1/SOCS2/SOCS3; IGFALS; FOS; IGFBP3
  GSK3B =| IGF1; JUNB; SOCS1/SOCS2/SOCS3; IGFALS; FOS; IGFBP3
  STAT1 group => IGF1; JUNB; SOCS1/SOCS2/SOCS3; IGFALS; FOS; IGFBP3
  PTK2 -> BCAR1; CRKL/CRK
  CRKL/CRK -> MAP3K1
  MAP3K1 -> MAP2K3/MAP2K4/MAP2K6 (phosphorylation)
  MAP2K3/MAP2K4/MAP2K6 -> MAPK10/MAPK8/MAPK9; MAPK12 group (MAPK12, MAPK11, MAPK14, MAPK13) (phosphorylation)
  BCAR1 -> MAP3K1

Genes
  PIK3CA (709959): phosphatidylinositol 4,5-bisphosphate 3-kinase catalytic subunit alpha isoform [K00922; EC 2.7.1.153]
  PIK3CD (710552): phosphatidylinositol 4,5-bisphosphate 3-kinase catalytic subunit delta isoform isoform X1 [K00922; EC 2.7.1.153]
  PIK3CB (716098): phosphatidylinositol 4,5-bisphosphate 3-kinase catalytic subunit beta isoform isoform X1 [K00922; EC 2.7.1.153]
  PLCG1 (697069): 1-phosphatidylinositol 4,5-bisphosphate phosphodiesterase gamma-1 isoform X1 [K01116; EC 3.1.4.11]
  PIK3R1 (698996): phosphatidylinositol 3-kinase regulatory subunit alpha [K02649]
  PIK3R3 (707310): phosphatidylinositol 3-kinase regulatory subunit gamma [K02649]
  PIK3R2 (719367): phosphatidylinositol 3-kinase regulatory subunit beta [K02649]
  PRKCA (718412): protein kinase C alpha type [K02677; EC 2.7.11.13]
  HRAS (698830): GTPase HRas [K02833]
  GSK3B (713114): glycogen synthase kinase-3 beta isoform X1 [K03083; EC 2.7.11.26]
  SOS2 (705601): son of sevenless homolog 2 [K03099]
  SOS1 (713777): son of sevenless homolog 1 isoform X1 [K03099]
  SSTR1 (698123): somatostatin receptor type 1 [K04217]
  SSTR2 (695526): somatostatin receptor type 2 [K04218]
  SSTR3 (696585): somatostatin receptor 3 [K04219]
  SSTR5 (106994905): somatostatin receptor type 5 [K04221]
  GHSR (694587): growth hormone secretagogue receptor type 1 [K04284]
  PRKACG (700652): cAMP-dependent protein kinase catalytic subunit gamma [K04345; EC 2.7.11.11]
  PRKACB (709728): cAMP-dependent protein kinase catalytic subunit beta [K04345; EC 2.7.11.11]
  PRKACA (718632): cAMP-dependent protein kinase catalytic subunit alpha isoform X1 [K04345; EC 2.7.11.11]
  GRB2 (702041): growth factor receptor-bound protein 2 [K04364]
  RAF1 (694725): RAF proto-oncogene serine/threonine-protein kinase [K04366; EC 2.7.11.1]
  MAP2K1 (710415): dual specificity mitogen-activated protein kinase kinase 1 [K04368; EC 2.7.12.2]
  MAP2K2 (721821): dual specificity mitogen-activated protein kinase kinase 2 isoform X1 [K04369; EC 2.7.12.2]
  MAPK1 (698569): mitogen-activated protein kinase 1 [K04371; EC 2.7.11.24]
  MAPK3 (708938): mitogen-activated protein kinase 3 isoform X1 [K04371; EC 2.7.11.24]
  ATF4 (703965): cyclic AMP-dependent transcription factor ATF-4 [K04374]
  FOS (702077): proto-oncogene c-Fos [K04379]
  MAP3K1 (710979): mitogen-activated protein kinase kinase kinase 1 [K04416; EC 2.7.11.25]
  MAP2K4 (718155): dual specificity mitogen-activated protein kinase kinase 4 isoform X1 [K04430; EC 2.7.12.2]
  MAP2K3 (705195): dual specificity mitogen-activated protein kinase kinase 3 [K04432; EC 2.7.12.2]
  MAP2K6 (693914): dual specificity mitogen-activated protein kinase kinase 6 [K04433; EC 2.7.12.2]
  CRKL (696584): crk-like protein [K04438]
  CRK (701185): adapter molecule crk isoform X1 [K04438]
  MAPK10 (699736): mitogen-activated protein kinase 10 isoform 1 [K04440; EC 2.7.11.24]
  MAPK8 (711115): mitogen-activated protein kinase 8 isoform X1 [K04440; EC 2.7.11.24]
  MAPK9 (715782): mitogen-activated protein kinase 9 isoform X2 [K04440; EC 2.7.11.24]
  MAPK12 (715745): mitogen-activated protein kinase 12 isoform X1 [K04441; EC 2.7.11.24]
  MAPK11 (715794): mitogen-activated protein kinase 11 [K04441; EC 2.7.11.24]
  MAPK14 (718976): mitogen-activated protein kinase 14 isoform X1 [K04441; EC 2.7.11.24]
  MAPK13 (719085): mitogen-activated protein kinase 13 isoform X1 [K04441; EC 2.7.11.24]
  JAK2 (694184): tyrosine-protein kinase JAK2 [K04447; EC 2.7.10.2]
  ATF2 (699072): cyclic AMP-dependent transcription factor ATF-2 isoform X1 [K04450]
  AKT1 (697747): RAC-alpha serine/threonine-protein kinase [K04456; EC 2.7.11.1]
  AKT2 (700591): RAC-beta serine/threonine-protein kinase [K04456; EC 2.7.11.1]
  AKT3 (714717): RAC-gamma serine/threonine-protein kinase [K04456; EC 2.7.11.1]
  CREBBP (704331): CREB-binding protein [K04498; EC 2.3.1.48]
  EP300 (706258): histone acetyltransferase p300 [K04498; EC 2.3.1.48]
  GHRHR (696430): growth hormone releasing hormone receptor [K04584]
  GNAI3 (699310): guanine nucleotide-binding protein G(k) subunit alpha [K04630]
  GNAI2 (703780): guanine nucleotide-binding protein G(i) subunit alpha-2 [K04630]
  GNAI1 (708940): guanine nucleotide-binding protein G(i) subunit alpha-1 isoform X1 [K04630]
  100424899: neuroendocrine secretory protein 55 [K04632]
  694289: guanine nucleotide-binding protein G(s) subunit alpha isoforms XLas isoform X2 [K04632]
  GNAQ (705680): guanine nucleotide-binding protein G(q) subunit alpha [K04634]
  GNA11 (721649): guanine nucleotide-binding protein subunit alpha-11 [K04635]
  STAT3 (574128): signal transducer and activator of transcription 3 isoform X1 [K04692]
  SOCS1 (711180): suppressor of cytokine signaling 1 [K04694]
  SOCS2 (715772): suppressor of cytokine signaling 2 [K04695]
  SOCS3 (715680): suppressor of cytokine signaling 3 [K04696]
  CACNA1C (721721): voltage-dependent L-type calcium channel subunit alpha-1C isoform X13 [K04850]
  CACNA1D (693924): voltage-dependent L-type calcium channel subunit alpha-1D isoform X1 [K04851]
  CACNA1F (715787): voltage-dependent L-type calcium channel subunit alpha-1F [K04853]
  CACNA1S (708706): voltage-dependent L-type calcium channel subunit alpha-1S [K04857]
  ITPR1 (703669): inositol 1,4,5-trisphosphate receptor type 1 isoform X1 [K04958]
  ITPR2 (708714): inositol 1,4,5-trisphosphate receptor type 2 isoform X1 [K04959]
  ITPR3 (718040): inositol 1,4,5-trisphosphate receptor type 3 isoform X1 [K04960]
  GHR (697986): growth hormone receptor precursor [K05080]
  SST (708626): somatostatin precursor [K05237]
  GHRL (574280): appetite-regulating hormone precursor [K05254]
  GHRH (701284): somatoliberin [K05260]
  114669732: somatotropin-like [K05438]
  114669819: somatotropin-like isoform X1 [K05438]
  114673168: somatotropin-like [K05438]
  114673169: somatotropin-like [K05438]
  GHV (700885): growth hormone variant precursor [K05438]
  CSH2 (717562): chorionic somatomammotropin hormone 2 precursor [K05438]
  CSH4 (718116): somatotropin precursor [K05438]
  CSH3 (718135): chorionic somatommamotropin hormone 3 precursor [K05438]
  GH1 (718156): somatotropin precursor [K05438]
  718474: growth hormone variant-like isoform X1 [K05438]
  735307: chorionic somatomammotropin-1 precursor [K05438]
  IGF1 (698444): insulin-like growth factor I precursor [K05459]
  PTK2 (700634): focal adhesion kinase 1 isoform X8 [K05725; EC 2.7.10.2]
  BCAR1 (713965): breast cancer anti-estrogen resistance protein 1 isoform X1 [K05726]
  PLCB2 (701951): 1-phosphatidylinositol 4,5-bisphosphate phosphodiesterase beta-2 [K05858; EC 3.1.4.11]
  PLCB3 (717764): 1-phosphatidylinositol 4,5-bisphosphate phosphodiesterase beta-3 [K05858; EC 3.1.4.11]
  PLCB1 (718387): 1-phosphatidylinositol 4,5-bisphosphate phosphodiesterase beta-1 [K05858; EC 3.1.4.11]
  PLCB4 (718418): 1-phosphatidylinositol 4,5-bisphosphate phosphodiesterase beta-4 isoform X3 [K05858; EC 3.1.4.11]
  PLCG2 (714173): 1-phosphatidylinositol 4,5-bisphosphate phosphodiesterase gamma-2 isoform X1 [K05859; EC 3.1.4.11]
  CREB1 (708717): cyclic AMP-responsive element-binding protein 1 [K05870]
  SHC1 (718982): SHC-transforming protein 1 [K06279]
  IRS2 (698536): insulin receptor substrate 2 [K07187]
  MTOR (106992736): serine/threonine-protein kinase mTOR [K07203; EC 2.7.11.1]
  KRAS (707977): GTPase KRas [K07827]
  NRAS (709089): GTPase NRas [K07828]
  ADCY1 (697230): adenylate cyclase type 1 isoform X1 [K08041; EC 4.6.1.1]
  ADCY2 (695328): adenylate cyclase type 2 [K08042; EC 4.6.1.1]
  ADCY3 (693523): adenylate cyclase type 3 [K08043; EC 4.6.1.1]
  ADCY4 (714684): adenylate cyclase type 4 isoform X1 [K08044; EC 4.6.1.1]
  ADCY5 (715897): adenylate cyclase type 5 [K08045; EC 4.6.1.1]
  ADCY6 (707978): adenylate cyclase type 6 isoform X1 [K08046; EC 4.6.1.1]
  ADCY7 (694730): adenylate cyclase type 7 [K08047; EC 4.6.1.1]
  ADCY8 (695792): adenylate cyclase type 8 isoform X1 [K08048; EC 4.6.1.1]
  ADCY9 (706789): adenylate cyclase type 9 isoform X1 [K08049; EC 4.6.1.1]
  JUNB (717837): transcription factor jun-B [K09028]
  CREB5 (697718): cyclic AMP-responsive element-binding protein 5 isoform X1 [K09047]
  CREB3 (696350): cyclic AMP-responsive element-binding protein 3 [K09048]
  CREB3L1 (713391): cyclic AMP-responsive element-binding protein 3-like protein 1 isoform X1 [K09048]
  CREB3L2 (714981): cyclic AMP-responsive element-binding protein 3-like protein 2 [K09048]
  CREB3L4 (715951): cyclic AMP-responsive element-binding protein 3-like protein 4 [K09048]
  CREB3L3 (721825): cyclic AMP-responsive element-binding protein 3-like protein 3 isoform X1 [K09048]
  ATF6B (717050): cyclic AMP-dependent transcription factor ATF-6 beta isoform X1 [K09049]
  POU1F1 (719349): pituitary-specific positive transcription factor 1 [K09363]
  IGFBP3 (696868): insulin-like growth factor-binding protein 3 precursor [K10138]
  STAT1 (693650): signal transducer and activator of transcription 1-alpha/beta [K11220]
  STAT5A (574129): signal transducer and activator of transcription 5A isoform 2 [K11223]
  STAT5B (709760): signal transducer and activator of transcription 5B isoform X1 [K11224]
  ADCY10 (698566): adenylate cyclase type 10 isoform X1 [K11265; EC 4.6.1.1]
  719662: adenylate cyclase type 10 isoform X1 [K11265; EC 4.6.1.1]
  IRS1 (707870): insulin receptor substrate 1 [K16172]
  IGFALS (722493): insulin-like growth factor-binding protein complex acid labile subunit isoform X2 [K17256]
  IRS4 (703846): insulin receptor substrate 4 [K17446]
  SHC2 (721021): SHC-transforming protein 2 [K17447]
  SHC3 (574275): SHC-transforming protein 3 [K17448]
  SHC4 (714611): SHC-transforming protein 4 [K17449]
  PRKCB (701195): protein kinase C beta type [K19662; EC 2.7.11.13]
  PRKCG (720263): protein kinase C gamma type [K19663; EC 2.7.11.13]
